A KEGG organism pathway
Organism: Pectobacterium wasabiae (Prokaryotes > Bacteria > Enterobacteria > Pectobacterium)
Projected from a reference pathway through KEGG orthologs, so not all of it need apply to this organism.

## Reaction sequence 1
Step 1: D-Erythrose 4-phosphate <=> 4-Phospho-D-erythronate. D-Erythrose 4-phosphate + NAD+ + H2O <=> 4-Phospho-D-erythronate + NADH + H+ (R01825, EC 1.2.1.72). Catalysed by D-erythrose 4-phosphate dehydrogenase: A7983_04550.
Step 2: 4-Phospho-D-erythronate <=> 2-Oxo-3-hydroxy-4-phosphobutanoate. 4-Phospho-D-erythronate + NAD+ <=> 2-Oxo-3-hydroxy-4-phosphobutanoate + NADH + H+ (R04210, EC 1.1.1.290). Catalysed by erythronate-4-phosphate dehydrogenase: A7983_01045.
Step 3: 2-Oxo-3-hydroxy-4-phosphobutanoate <=> O-Phospho-4-hydroxy-L-threonine. O-Phospho-4-hydroxy-L-threonine + 2-Oxoglutarate <=> 2-Oxo-3-hydroxy-4-phosphobutanoate + L-Glutamate (R05085, EC 2.6.1.52). Catalysed by phosphoserine aminotransferase: A7983_17280.
Step 4: O-Phospho-4-hydroxy-L-threonine => 2-Amino-3-oxo-4-phosphonooxybutyrate. O-Phospho-4-hydroxy-L-threonine + NAD+ <=> 2-Amino-3-oxo-4-phosphonooxybutyrate + NADH + H+ (R05681, EC 1.1.1.262). Catalysed by 4-hydroxythreonine-4-phosphate dehydrogenase: A7983_04230.
Step 5: 2-Amino-3-oxo-4-phosphonooxybutyrate => 3-Amino-2-oxopropyl phosphate. 2-Amino-3-oxo-4-phosphonooxybutyrate <=> 3-Amino-2-oxopropyl phosphate + CO2 (R07406, EC 1.1.1.262). Catalysed by 4-hydroxythreonine-4-phosphate dehydrogenase: A7983_04230.
Step 6: 3-Amino-2-oxopropyl phosphate => Pyridoxine phosphate. 3-Amino-2-oxopropyl phosphate + 1-Deoxy-D-xylulose 5-phosphate <=> Pyridoxine phosphate + Orthophosphate + 2 H2O (R05838, EC 2.6.99.2). Catalysed by pyridoxine 5-phosphate synthase: A7983_02220.
Step 7: Pyridoxine phosphate => Pyridoxal phosphate. Pyridoxine phosphate + Oxygen <=> Hydrogen peroxide + Pyridoxal phosphate (R00278, EC 1.4.3.5). Catalysed by pyridoxamine 5'-phosphate oxidase: A7983_20675.

## Further reactions
* O-Phospho-4-hydroxy-L-threonine => 4-Hydroxy-L-threonine. O-Phospho-4-hydroxy-L-threonine + H2O <=> 4-Hydroxy-L-threonine + Orthophosphate (R05086, EC 4.2.3.1). Catalysed by threonine synthase: A7983_04370.
* Pyridoxine <=> Pyridoxal. Pyridoxine + NADP+ <=> Pyridoxal + NADPH + H+ (R01708, EC 1.1.1.65). Catalysed by pyridoxine 4-dehydrogenase: A7983_01870.
* Pyridoxal => Pyridoxal phosphate. ATP + Pyridoxal <=> ADP + Pyridoxal phosphate (R00174, EC 2.7.1.35). Catalysed by pyridoxine kinase: A7983_20665.
* Pyridoxine <=> Pyridoxal. Pyridoxine + Oxygen <=> Pyridoxal + Hydrogen peroxide (R01711, EC 1.4.3.5). Catalysed by pyridoxamine 5'-phosphate oxidase: A7983_20675.
* Pyridoxine => Pyridoxine phosphate. ATP + Pyridoxine <=> ADP + Pyridoxine phosphate (R01909, EC 2.7.1.35). Catalysed by pyridoxine kinase: A7983_20665.
* Pyridoxamine phosphate => Pyridoxal phosphate. Pyridoxamine phosphate + H2O + Oxygen <=> Pyridoxal phosphate + Ammonia + Hydrogen peroxide (R00277, EC 1.4.3.5). Catalysed by pyridoxamine 5'-phosphate oxidase: A7983_20675.
* Pyridoxamine <=> Pyridoxal. Pyridoxamine + H2O + Oxygen <=> Pyridoxal + Ammonia + Hydrogen peroxide (R01710, EC 1.4.3.5). Catalysed by pyridoxamine 5'-phosphate oxidase: A7983_20675.
* Pyridoxamine => Pyridoxamine phosphate. ATP + Pyridoxamine <=> ADP + Pyridoxamine phosphate (R02493, EC 2.7.1.35). Catalysed by pyridoxine kinase: A7983_20665.

This pathway is Vitamin B6 metabolism - Pectobacterium wasabiae.
KEGG pathway pws00750
Class: Metabolism > Metabolism of cofactors and vitamins

## Modules complete in this genome
* Pyridoxal phosphate biosynthesis, erythrose-4P => pyridoxal-P (M00124)
